One subsystem of EMBL GEMs Mycobacterium fortuitum CT6, a genome-scale metabolic model of Mycobacterium fortuitum CT6: 8 reactions and 12 genes.
The model file names no subsystems; reactions are grouped by the subsystem or pathway that their identifiers have in BiGG, VMH, KEGG or MetaCyc, so a group may be only a fragment of its pathway.

- Mycothiol (reduced) + Bimane => 2 H+ + Bimane conjugated mycothiol (mtb) in the cytosol. BMNMSHS, no gene assigned.
- ATP + L-Cysteine + 1D-myo-inositol 2-deoxy-D-glucopyranoside => AMP + 2 H+ + Diphosphate + Cys-1D-myo-inositol 2-deoxy-D-glucopyranoside in the cytosol. Cys-1D-myo-inositol 2-deoxy-D-glucopyranoside synthase, encoded by mshC.
- 2 H+ [cytosol] + Menaquinol 8 [cytosol] + 0.5 O2 [cytosol] => H2O [cytosol] + Menaquinone 8 [cytosol] + 2 H+ [extracellular space]. CYTBD2, encoded by WP_003884883.1 and OF855_RS14770 and WP_054602279.1 and WP_071888578.1.
- Formyl-CoA + H2O => CoA + Formate + H+ in the cytosol. Formyl coa hydrolase (EC 3.1.2.10), encoded by tesB.
- NADP+ + 2 Mycothiol (reduced) <=> H+ + NADPH + Mycothiol (oxidized - dimer) in the cytosol. MYCTR, encoded by WP_003880969.1.
- Oxidized glutathione + 2 Mycothiol (reduced) <=> 2 Reduced glutathione + Mycothiol (oxidized - dimer) in the cytosol. MYCTR2, encoded by WP_003880969.1.
- Hydrogen peroxide + Methanol => Formaldehyde + 2 H2O in the cytosol. Peroxidase (multiple substrates) (EC 1.11.1.7), encoded by katG.
- Formaldehyde + H2O + NAD+ => Formate + 2 H+ + NADH in the cytosol. Aldehyde dehydrogenase  formaldehyde  NAD (EC 1.2.1.46), encoded by WP_038562798.1 or WP_054600838.1 or WP_054601916.1 or WP_054602646.1.

Subsystem: Redox Metabolism